# Polyketide sugar unit biosynthesis - Methylosinus sporium
KEGG pathway mspr00523
Organism: Methylosinus sporium (Prokaryotes > Bacteria > Alphaproteobacteria > Methylosinus)
Projected from a reference pathway through KEGG orthologs, so not all of it need apply to this organism.
Only part of this genome's gene assignments is listed here.
Class: Metabolism > Metabolism of terpenoids and polyketides

[dTDP-L-Rha biosynthesis, Glc-1P => dTDP-L-Rha (module M00793, complete in this genome)]
1) D-Glucose 1-phosphate => dTDP-glucose. Reaction R02328.
2) dTDP-glucose => dTDP-4-oxo-6-deoxy-D-glucose. dTDP-glucose <=> dTDP-4-oxo-6-deoxy-D-glucose + H2O (R06513, EC 4.2.1.46). Catalysed by dTDP-glucose 4,6-dehydratase: rfbB (MSP5_001831).
3) dTDP-4-oxo-6-deoxy-D-glucose <=> dTDP-4-dehydro-beta-L-rhamnose (R06514, EC 5.1.3.13). Catalysed by dTDP-4-dehydrorhamnose 3,5-epimerase: rfbC (MSP5_001832).
4) dTDP-4-dehydro-beta-L-rhamnose => dTDP-L-rhamnose. dTDP-L-rhamnose + NADP+ <=> dTDP-4-dehydro-beta-L-rhamnose + NADPH + H+ (R02777, EC 1.1.1.133). Catalysed by dTDP-4-dehydrorhamnose reductase: rfbD (MSP5_001833).

[Modules complete in this genome]
* dTDP-L-Rha biosynthesis, Glc-1P => dTDP-L-Rha (M00793)
